UDP-alpha-D-xylose biosynthesis in Dankookia rubra

Class: Nucleotide-sugar biosynthesis. Proteins placed by automatic annotation (unreviewed entries).

Other members. Genes: E2C06_34745 (A0A4R5Q648)
